AGORA2 Streptococcus thoraltensis DSM 12221: Histidine metabolism
Organism: Streptococcus thoraltensis DSM 12221
6 reactions and 7 genes.

1. Histidase, EC 4.3.1.3
   L-histidine -> Ammonium + Urocanate  (cytosol)
   Genes: g.29709.CDS.931
   MetaNetX MNXR83116

2. Urocanase, EC 4.2.1.49
   H2O + Urocanate -> 4-Imidazolone-5-propanoate  (cytosol)
   Genes: g.29709.CDS.2
   KEGG R02914; MetaNetX MNXR105150

3. Imidazolonepropionase, EC 3.5.2.7
   4-Imidazolone-5-propanoate + H2O -> N-Formimidoyl-L-glutamate + H+  (cytosol)
   Genes: g.29709.CDS.384
   Rhea 23663; KEGG R02288; MetaNetX MNXR100896

4. formimidoylglutamase, EC 3.5.3.8
   N-Formimidoyl-L-glutamate + H2O + H+ -> Formamide + L-glutamate  (cytosol)
   Genes: g.29709.CDS.22 or g.29709.CDS.2011
   MetaNetX MNXR33152

5. Histidine Decarboxylase, EC 4.1.1.22, 4.1.1.28
   H+ + L-histidine -> CO2 + Histamine  (cytosol)
   Genes: g.29709.CDS.934
   Rhea 20843; KEGG R01167; MetaNetX MNXR100581

6. iad[c] amidohydrolase, EC 3.5.1.4
   H2O + Indole-3-acetamide -> indole-3-acetate + Ammonium  (cytosol)
   Genes: g.29709.CDS.1531
   MetaNetX MNXR81679